Organism: Croceibacterium salegens. Proteins placed by automatic annotation (unreviewed entries).

Member: 4-hydroxybenzoate polyprenyltransferase (EC 2.5.1.39). Genes: ubiA (GRI89_02190, A0A6I4SRE4)
  all-trans-octaprenyl diphosphate + 4-hydroxybenzoate = 4-hydroxy-3-(all-trans-octaprenyl)benzoate + diphosphate [RHEA:27782]
Member: 2-methoxy-6-polyprenyl-1,4-benzoquinol methylase (EC 2.1.1.201); demethylmenaquinone methyltransferase (EC 2.1.1.163). Genes: ubiE (GRI89_05910, A0A6I4ST39)
  a 2-methoxy-6-(all-trans-polyprenyl)benzene-1,4-diol + S-adenosyl-L-methionine = a 5-methoxy-2-methyl-3-(all-trans-polyprenyl)benzene-1,4-diol + S-adenosyl-L-homocysteine + H(+) [RHEA:28286]
  a 2-demethylmenaquinol + S-adenosyl-L-methionine = a menaquinol + S-adenosyl-L-homocysteine + H(+) [RHEA:42640]
Member: 3-demethylubiquinol 3-O-methyltransferase (EC 2.1.1.64); 2-polyprenyl-6-hydroxyphenol methylase (EC 2.1.1.222). Genes: ubiG (GRI89_16740, A0A6I4SZB6)
  a 3-demethylubiquinol + S-adenosyl-L-methionine = a ubiquinol + S-adenosyl-L-homocysteine + H(+) [RHEA:44380]
  a 3-(all-trans-polyprenyl)benzene-1,2-diol + S-adenosyl-L-methionine = a 2-methoxy-6-(all-trans-polyprenyl)phenol + S-adenosyl-L-homocysteine + H(+) [RHEA:31411]
Member: 3-demethoxyubiquinol 3-hydroxylase (EC 1.14.99.60). Genes: coq7 (GRI89_13465, A0A6I4SYP6)
  a 5-methoxy-2-methyl-3-(all-trans-polyprenyl)benzene-1,4-diol + AH2 + O2 = a 3-demethylubiquinol + A + H2O [RHEA:50908]
Other members. Genes: GRI89_07705 (A0A6I4STS6), ubiB (GRI89_05905, A0A6I4SXP2)

Pathway: ubiquinone biosynthesis (cofactor biosynthesis) in Croceibacterium salegens.
